Terpenoid backbone biosynthesis in Capnocytophaga periodontitidis
Subsystem of 2795027.4 (emmamglass/ProbioticsAndWomensHealth), a genome-scale metabolic model of Capnocytophaga periodontitidis. It holds 11 reactions and 7 genes.
The model file names no subsystems; reactions are grouped by the subsystem or pathway that their identifiers have in BiGG, VMH, KEGG or MetaCyc, so a group may be only a fragment of its pathway.
Identifiers like cspu:CGC55_08950 are KEGG genes, often of other species, which seem to stand in for this genome's matching genes.

1. Hydroxymethylglutaryl-Coa Reductase (rxn37685_c), EC 1.1.1.88
   Mevalonic acid + 2 NAD + CoA ⇌ 2 NADH + 2 H+ + HMG-CoA  (cytosol)
   Genes: cspu:CGC55_08950

2. (E)-4-hydroxy-3-methylbut-2-en-1-yl diphosphate reductase (rxn26481_c), EC 1.17.1.2
   1-Hydroxy-2-methyl-2-butenyl 4-diphosphate + NADH + H+ → H2O + NAD + DMAPP  (cytosol)
   Genes: piv:NCTC13079_00754

3. (2E,6E)-farnesyl diphosphate synthetase (rxn38135_c), EC 2.5.1.1
   DMAPP + Isopentenyldiphosphate → PPi + H+ + Geranyldiphosphate  (cytosol)
   Genes: capn:CBG49_07655

4. (2E,6E)-farnesyl diphosphate synthase (rxn38104_c), EC 2.5.1.10
   Isopentenyldiphosphate + Geranyldiphosphate → Farnesyldiphosphate + PPi + H+  (cytosol)
   Genes: capn:CBG49_07655

5. Trans,Trans-Farnesyl-Diphosphate:Isopentenyl-Diphosphate Farnesyltranstransferase (rxn38099_c), EC 2.5.1.29
   Isopentenyldiphosphate + Farnesyldiphosphate → Geranylgeranyl diphosphate + PPi + H+  (cytosol)
   Genes: capn:CBG49_07655

6. (2E,6E)-Farnesyl-Diphosphate:Isopentenyl-Diphosphate Farnesyltranstransferase (Adding 5 Isopentenyl Units) (rxn09037_c), EC 2.5.1.90
   5 Isopentenyldiphosphate + Farnesyldiphosphate → Farnesylfarnesylgeraniol + 5 PPi + 5 H+  (cytosol)
   Genes: capn:CBG49_07825

7. Isopentenylpyrophosphate Isomerase (rxn19936_c), EC 5.3.3.2
   Isopentenyldiphosphate ⇌ DMAPP  (cytosol)
   Genes: capn:CBG49_09350

8. (E)-4-hydroxy-3-methylbut-2-en-1-yl diphosphate reductase (rxn19956_c), EC 1.17.1.2
   NADPH + H+ + 1-Hydroxy-2-methyl-2-butenyl 4-diphosphate → H2O + NADP + Isopentenyldiphosphate  (cytosol)
   Genes: piv:NCTC13079_00754

9. Di-Trans,Poly-Cis-Decaprenyl-Diphosphate:Isopentenyl-Diphosphate (rxn32376_c), EC 2.5.1.31
   trans,trans,cis-Geranylgeranyl diphosphate + 7 Isopentenyldiphosphate → 7 PPi + 7 H+ + Bactoprenyl diphosphate  (cytosol)
   Genes: capn:CBG49_07090

10. Atp:(R)-5-Phosphomevalonate Phosphotransferase (rxn20592_c), EC 2.7.4.2
   5-phosphomevalonate + ATP + H+ ⇌ ADP + 5-diphosphomevalonate  (cytosol)

11. Atp:(R)-5-Diphosphomevalonate Carboxy-Lyase (Adding Atp; Isopentenyl-Diphosphate-Forming) (rxn00829_c), EC 4.1.1.33
   5-diphosphomevalonate + ATP → Isopentenyldiphosphate + ADP + Phosphate + CO2  (cytosol)
   Genes: cspu:CGC55_07735

Genes: capn:CBG49_07655, capn:CBG49_09350, cspu:CGC55_07735, capn:CBG49_07825, cspu:CGC55_08950, piv:NCTC13079_00754, capn:CBG49_07090